A KEGG organism pathway
Organism: Citrobacter youngae (Prokaryotes > Bacteria > Enterobacteria > Citrobacter)
Derived from the reference map by orthology, which does not show that the pathway is active here.

Reaction sequence 1
(1) D-Fructose 6-phosphate <=> D-Mannose 6-phosphate. D-Mannose 6-phosphate <=> D-Fructose 6-phosphate (R00772, EC 5.3.1.8). Catalysed by mannose-6-phosphate isomerase: CD187_12615.
(2) D-Mannose 6-phosphate <=> D-Mannose 1-phosphate (R01818, EC 5.4.2.8). Catalysed by phosphomannomutase: CD187_08910, CD187_08975.
(3) D-Mannose 1-phosphate => GDP-mannose. GTP + D-Mannose 1-phosphate <=> Diphosphate + GDP-mannose (R00885, EC 2.7.7.13). Catalysed by mannose-1-phosphate guanylyltransferase: CD187_08905, CD187_08970.

Reaction sequence 2
(1) GDP-mannose => GDP-4-dehydro-6-deoxy-D-mannose. GDP-mannose <=> GDP-4-dehydro-6-deoxy-D-mannose + H2O (R00888, EC 4.2.1.47). Catalysed by GDPmannose 4,6-dehydratase: gmd (CD187_08885), gmd (CD187_08955).
(2) GDP-4-dehydro-6-deoxy-D-mannose => GDP-L-fucose. GDP-L-fucose + NADP+ <=> GDP-4-dehydro-6-deoxy-D-mannose + NADPH + H+ (R05692, EC 1.1.1.271). Catalysed by GDP-L-fucose synthase: CD187_08890, CD187_08960.

Further reactions
  D-Fructose => D-Fructose 6-phosphate. ATP + D-Fructose <=> ADP + D-Fructose 6-phosphate (R00760, EC 2.7.1.4). Catalysed by fructokinase: CD187_10425, CD187_18395, CD187_23535.
  D-Fructose 6-phosphate => D-Fructose 1,6-bisphosphate. ATP + D-Fructose 6-phosphate <=> ADP + D-Fructose 1,6-bisphosphate (R00756, EC 2.7.1.11). Catalysed by 6-phosphofructokinase 1: pfkA (CD187_23120); 6-phosphofructokinase 2: CD187_13510.
  D-Fructose 1,6-bisphosphate => D-Fructose 6-phosphate. D-Fructose 1,6-bisphosphate + H2O <=> D-Fructose 6-phosphate + Orthophosphate (R00762, EC 3.1.3.11). Catalysed by fructose-1,6-bisphosphatase II: glpX (CD187_23070); fructose-1,6-bisphosphatase I: CD187_21360.
  D-Fructose 1,6-bisphosphate <=> D-Glyceraldehyde 3-phosphate. D-Fructose 1,6-bisphosphate <=> Glycerone phosphate + D-Glyceraldehyde 3-phosphate (R01068, EC 4.1.2.13). Catalysed by fructose-bisphosphate aldolase, class II: CD187_00410, CD187_00415, CD187_04165, CD187_22140; fructose-bisphosphate aldolase, class I: CD187_08615.
  D-Glyceraldehyde 3-phosphate <=> Glycerone phosphate (R01015, EC 5.3.1.1). Catalysed by triosephosphate isomerase (TIM): CD187_23095.
  D-Fructose 1-phosphate <=> Glycerone phosphate + D-Glyceraldehyde (R02568, EC 4.1.2.13). Catalysed by fructose-bisphosphate aldolase, class II: CD187_00410, CD187_00415, CD187_04165, CD187_22140; fructose-bisphosphate aldolase, class I: CD187_08615.
  D-Fructose 1-phosphate => D-Fructose 1,6-bisphosphate. ATP + D-Fructose 1-phosphate <=> ADP + D-Fructose 1,6-bisphosphate (R13203, EC 2.7.1.56). Catalysed by 1-phosphofructokinase: CD187_08265.
  D-Fructose => D-Fructose 1-phosphate. Protein N(pi)-phospho-L-histidine + D-Fructose <=> Protein histidine + D-Fructose 1-phosphate (R03232, EC 2.7.1.202). Catalysed by fructose PTS system EIIA component: CD187_00395; fructose PTS system EIIB component: CD187_00400; fructose PTS system EIIBC or EIIC component: CD187_00405, CD187_08270.
  D-Mannose => D-Mannose 6-phosphate. Protein N(pi)-phospho-L-histidine + D-Mannose <=> Protein histidine + D-Mannose 6-phosphate (R02630, EC 2.7.1.191). Catalysed by mannose PTS system EIIA component: CD187_06090; mannose PTS system EIIAB component: CD187_10125; mannose PTS system EIIC component: CD187_10120; mannose PTS system EIID component: CD187_10115.
  L-Rhamnose <=> L-Rhamnulose (R02437, EC 5.3.1.14). Catalysed by L-rhamnose isomerase: rhaA (CD187_23215).
  L-Rhamnulose => L-Rhamnulose 1-phosphate. ATP + L-Rhamnulose <=> ADP + L-Rhamnulose 1-phosphate (R03014, EC 2.7.1.5). Catalysed by rhamnulokinase: CD187_23210.
  L-Rhamnulose 1-phosphate => (S)-Lactaldehyde + Glycerone phosphate. L-Rhamnulose 1-phosphate <=> Glycerone phosphate + (S)-Lactaldehyde (R02263, EC 4.1.2.19). Catalysed by rhamnulose-1-phosphate aldolase: CD187_23220.
  D-Sorbitol <=> D-Fructose. D-Sorbitol + NAD+ <=> D-Fructose + NADH + H+ (R00875, EC 1.1.1.14). Catalysed by L-iditol 2-dehydrogenase: CD187_13780.
  alpha-D-Glucose <=> D-Fructose (R00878, EC 5.3.1.5). Catalysed by xylose isomerase: xylA (CD187_00835).
  D-Sorbitol => Sorbitol 6-phosphate. Protein N(pi)-phospho-L-histidine + D-Sorbitol <=> Protein histidine + Sorbitol 6-phosphate (R05820, EC 2.7.1.198). Catalysed by glucitol/sorbitol PTS system EIIA component: CD187_05445; glucitol/sorbitol PTS system EIIB component: srlE (CD187_05450); glucitol/sorbitol PTS system EIIC component: srlA (CD187_05455).
  Sorbitol 6-phosphate <=> Sorbose 1-phosphate. Sorbitol 6-phosphate + NADP+ <=> Sorbose 1-phosphate + NADPH + H+ (R03234, EC 1.1.1.-). Catalysed by L-sorbose 1-phosphate reductase: CD187_22525.
  Sorbitol 6-phosphate <=> D-Fructose 6-phosphate. Sorbitol 6-phosphate + NAD+ <=> D-Fructose 6-phosphate + NADH + H+ (R07133, EC 1.1.1.140). Catalysed by sorbitol-6-phosphate 2-dehydrogenase: CD187_05440, CD187_22500.
  L-Fucose <=> L-Fuculose (R03163, EC 5.3.1.25, 5.3.1.3). Catalysed by L-fucose/D-arabinose isomerase: fucI (CD187_04845).
  L-Fuculose => L-Fuculose 1-phosphate. ATP + L-Fuculose <=> ADP + L-Fuculose 1-phosphate (R03241, EC 2.7.1.51). Catalysed by L-fuculokinase: CD187_04840.
  L-Fuculose 1-phosphate => (S)-Lactaldehyde + Glycerone phosphate. L-Fuculose 1-phosphate <=> Glycerone phosphate + (S)-Lactaldehyde (R02262, EC 4.1.2.17). Catalysed by L-fuculose-phosphate aldolase: fucA (CD187_04860).
  L-Sorbose => Sorbose 1-phosphate. Protein N(pi)-phospho-L-histidine + L-Sorbose <=> Protein histidine + Sorbose 1-phosphate (R04076, EC 2.7.1.206). Catalysed by sorbose PTS system EIIA component: CD187_22505; sorbose PTS system EIIB component: CD187_22510; sorbose PTS system EIIC component: CD187_22515; sorbose PTS system EIID component: CD187_22520.
  L-Fucose => L-Fucono-1,5-lactone. L-Fucose + NAD+ <=> L-Fucono-1,5-lactone + NADH + H+ (R08926, EC 1.1.1.122). Catalysed by D-threo-aldose 1-dehydrogenase: CD187_10450.
  L-Fucono-1,5-lactone => L-Fuconate. L-Fucono-1,5-lactone + H2O <=> L-Fuconate (R10689, EC 3.1.1.120). Catalysed by L-fucono-1,5-lactonase: CD187_10440.
  alpha-L-Fucopyranose <=> beta-L-Fucopyranose (R10764, EC 5.1.3.29). Catalysed by L-fucose mutarotase: fucU (CD187_04835).
  D-Mannitol 1-phosphate <=> D-Fructose 6-phosphate. D-Mannitol 1-phosphate + NAD+ <=> D-Fructose 6-phosphate + NADH + H+ (R00758, EC 1.1.1.17). Catalysed by mannitol-1-phosphate 5-dehydrogenase: CD187_00720.
  D-Mannitol 1-phosphate <=> Mannitol. D-Mannitol 1-phosphate + H2O <=> Mannitol + Orthophosphate (R02167, EC 3.1.3.22). Catalysed by mannitol-1-/sugar-/sorbitol-6-phosphatase: CD187_07695; mannitol-1-/sugar-/sorbitol-6-/2-deoxyglucose-6-phosphatase: CD187_13525.
  Mannitol => D-Mannitol 1-phosphate. Protein N(pi)-phospho-L-histidine + Mannitol <=> Protein histidine + D-Mannitol 1-phosphate (R02704, EC 2.7.1.197). Catalysed by mannitol PTS system EIICBA or EIICB component: CD187_00725.

The pathway described above: Fructose and mannose metabolism - Citrobacter youngae
KEGG pathway cyo00051
Class: Metabolism > Carbohydrate metabolism

Modules complete in this genome
  GDP-L-Fuc biosynthesis, GDP-Man => GDP-L-Fuc (M01016)
  GDP-Man biosynthesis, Fru-6P => GDP-Man (M01000)
